Alanine, aspartate and glutamate metabolism in Lelliottia amnigena
Subsystem of Lelliottia_amnigena_S28_bc28_testmultiplegenomes (TheMEMOLab/SalmonMicrobialGenomeAtlas_SMGA), a genome-scale metabolic model of Lelliottia amnigena. It holds 19 reactions and 36 genes.
The model file names no subsystems; reactions are grouped by the subsystem or pathway that their identifiers have in BiGG, VMH, KEGG or MetaCyc, so a group may be only a fragment of its pathway.

- 2 ATP + H2O + CO2 + Ammonium -> 3 H+ + 2 ADP + Phosphate + Carbamoyl phosphate in the cytosol. Carbon dioxide ammonia ligase ADP forming carbamate phosphorylating (EC 6.3.4.16, 6.3.4.16-), encoded by Lelliottia_amnigena_S28_bc28__testmultiplegenomes.RAST.CDS.3325.
- 2 H2O + NADP+ + 1-Pyrroline-5-carboxylate <-> H+ + NADPH + L-Glutamate in the cytosol. S 1 pyrroline 5 carboxylate NADP plus oxidoreductase (EC 1.5.1.12), encoded by Lelliottia_amnigena_S28_bc28__testmultiplegenomes.RAST.CDS.696.
- NADP+ + 2 L-Glutamate <-> H+ + NADPH + 2-Oxoglutarate + L-Glutamine in the cytosol. L Glutamate NADP plus oxidoreductase transaminating (EC 1.4.1.13), encoded by (Lelliottia_amnigena_S28_bc28__testmultiplegenomes.RAST.CDS.2864 or Lelliottia_amnigena_S28_bc28__testmultiplegenomes.RAST.CDS.2863) and Lelliottia_amnigena_S28_bc28__testmultiplegenomes.RAST.CDS.2862.
- H2O + NADP+ + L-Glutamate <-> H+ + Ammonium + NADPH + 2-Oxoglutarate in the cytosol. L Glutamate NADP plus oxidoreductase deaminating (EC 1.4.1.3, 1.4.1.4), encoded by (Lelliottia_amnigena_S28_bc28__testmultiplegenomes.RAST.CDS.2863 or Lelliottia_amnigena_S28_bc28__testmultiplegenomes.RAST.CDS.2864) or Lelliottia_amnigena_S28_bc28__testmultiplegenomes.RAST.CDS.2862 or Lelliottia_amnigena_S28_bc28__testmultiplegenomes.RAST.CDS.529.
- 2-Oxoglutarate + L-Alanine <-> Pyruvate + L-Glutamate in the cytosol. L Alanine 2 oxoglutarate aminotransferase (EC 2.6.1.2), encoded by Lelliottia_amnigena_S28_bc28__testmultiplegenomes.RAST.CDS.3711 or Lelliottia_amnigena_S28_bc28__testmultiplegenomes.RAST.CDS.3778.
- ATP + Ammonium + L-Glutamate -> H+ + ADP + Phosphate + L-Glutamine in the cytosol. L Glutamate ammonia ligase ADP forming (EC 6.3.1.2), encoded by Lelliottia_amnigena_S28_bc28__testmultiplegenomes.RAST.CDS.2359.
- H2O + L-Glutamine -> Ammonium + L-Glutamate in the cytosol. L Glutamine amidohydrolase (EC 3.5.1.2, 3.5.1.38, 6.3.5.4), encoded by (Lelliottia_amnigena_S28_bc28__testmultiplegenomes.RAST.CDS.38 or Lelliottia_amnigena_S28_bc28__testmultiplegenomes.RAST.CDS.39) or Lelliottia_amnigena_S28_bc28__testmultiplegenomes.RAST.CDS.1628 or Lelliottia_amnigena_S28_bc28__testmultiplegenomes.RAST.CDS.1629.
- 2-Oxoglutarate + L-Aspartate <-> L-Glutamate + Oxaloacetate in the cytosol. L Aspartate 2 oxoglutarate aminotransferase (EC 2.6.1.1), encoded by Lelliottia_amnigena_S28_bc28__testmultiplegenomes.RAST.CDS.3441 or Lelliottia_amnigena_S28_bc28__testmultiplegenomes.RAST.CDS.2001 or (Lelliottia_amnigena_S28_bc28__testmultiplegenomes.RAST.CDS.1305 or Lelliottia_amnigena_S28_bc28__testmultiplegenomes.RAST.CDS.1155 or Lelliottia_amnigena_S28_bc28__testmultiplegenomes.RAST.CDS.1156 or Lelliottia_amnigena_S28_bc28__testmultiplegenomes.RAST.CDS.793 or Lelliottia_amnigena_S28_bc28__testmultiplegenomes.RAST.CDS.87 or Lelliottia_amnigena_S28_bc28__testmultiplegenomes.RAST.CDS.794 or Lelliottia_amnigena_S28_bc28__testmultiplegenomes.RAST.CDS.1292 or Lelliottia_amnigena_S28_bc28__testmultiplegenomes.RAST.CDS.1721).
- L-Glutamine + D-Fructose 6-phosphate <-> L-Glutamate + D-Glucosamine 6-phosphate in the cytosol. L glutamine D fructose 6 phosphate isomerase deaminating (EC 2.6.1.16), encoded by Lelliottia_amnigena_S28_bc28__testmultiplegenomes.RAST.CDS.2312.
- 2-Oxoglutarate + 4-Aminobutanoate <-> L-Glutamate + Succinic semialdehyde in the cytosol. 4 aminobutanoate 2 oxoglutarate aminotransferase (EC 2.6.1.19), encoded by Lelliottia_amnigena_S28_bc28__testmultiplegenomes.RAST.CDS.2633.
- H2O + NAD+ + Succinic semialdehyde -> 2 H+ + NADH + Succinate in the cytosol. Succinate semialdehyde NAD plus oxidoreductase (EC 1.2.1.16, 1.2.1.24), encoded by Lelliottia_amnigena_S28_bc28__testmultiplegenomes.RAST.CDS.42 or Lelliottia_amnigena_S28_bc28__testmultiplegenomes.RAST.CDS.1715.
- H2O + NADP+ + Succinic semialdehyde -> 2 H+ + NADPH + Succinate in the cytosol. Succinate semialdehyde NADP plus oxidoreductase (EC 1.2.1.16, 1.2.1.79), encoded by Lelliottia_amnigena_S28_bc28__testmultiplegenomes.RAST.CDS.2840 or Lelliottia_amnigena_S28_bc28__testmultiplegenomes.RAST.CDS.2841.
- ATP + H2O + L-Glutamine + L-Aspartate -> 2 H+ + Diphosphate + AMP + L-Glutamate + L-Asparagine in the cytosol. L aspartate L glutamine amido ligase AMP forming (EC 6.3.5.4), encoded by Lelliottia_amnigena_S28_bc28__testmultiplegenomes.RAST.CDS.1056.
- H2O + L-Asparagine -> Ammonium + L-Aspartate in the cytosol. L Asparagine amidohydrolase (EC 3.5.1.1, 3.5.1.38), encoded by Lelliottia_amnigena_S28_bc28__testmultiplegenomes.RAST.CDS.534.
- H2O + O2 + L-Aspartate -> Ammonium + Hydrogen peroxide + Oxaloacetate in the cytosol. L Aspartic acid oxygen oxidoreductase deaminating (EC 1.4.3.16, 1.4.3.2), encoded by Lelliottia_amnigena_S28_bc28__testmultiplegenomes.RAST.CDS.3560.
- ATP + Ammonium + L-Aspartate -> 2 H+ + Diphosphate + AMP + L-Asparagine in the cytosol. L aspartate ammonia ligase AMP forming (EC 6.3.1.1, 6.3.5.4), encoded by Lelliottia_amnigena_S28_bc28__testmultiplegenomes.RAST.CDS.2332.
- L-Aspartate <-> Ammonium + Fumarate in the cytosol. L Aspartate ammonia lyase (EC 3.5.1.38, 4.3.1.1), encoded by Lelliottia_amnigena_S28_bc28__testmultiplegenomes.RAST.CDS.1920.
- N(omega)-(L-Arginino)succinate <-> Fumarate + L-Arginine in the cytosol. 2 Nomega L argininosuccinate arginine lyase fumarate forming (EC 4.3.2.1), encoded by Lelliottia_amnigena_S28_bc28__testmultiplegenomes.RAST.CDS.2449.
- ATP + L-Aspartate + L-Citrulline -> 2 H+ + Diphosphate + AMP + N(omega)-(L-Arginino)succinate in the cytosol. L Citrulline L aspartate ligase AMP forming (EC 6.3.4.5), encoded by Lelliottia_amnigena_S28_bc28__testmultiplegenomes.RAST.CDS.2915.

Genes: Lelliottia_amnigena_S28_bc28__testmultiplegenomes.RAST.CDS.2864, Lelliottia_amnigena_S28_bc28__testmultiplegenomes.RAST.CDS.2863, Lelliottia_amnigena_S28_bc28__testmultiplegenomes.RAST.CDS.2862, Lelliottia_amnigena_S28_bc28__testmultiplegenomes.RAST.CDS.3325, Lelliottia_amnigena_S28_bc28__testmultiplegenomes.RAST.CDS.529, Lelliottia_amnigena_S28_bc28__testmultiplegenomes.RAST.CDS.2359, Lelliottia_amnigena_S28_bc28__testmultiplegenomes.RAST.CDS.38, Lelliottia_amnigena_S28_bc28__testmultiplegenomes.RAST.CDS.39, Lelliottia_amnigena_S28_bc28__testmultiplegenomes.RAST.CDS.1628, Lelliottia_amnigena_S28_bc28__testmultiplegenomes.RAST.CDS.1629, Lelliottia_amnigena_S28_bc28__testmultiplegenomes.RAST.CDS.3711, Lelliottia_amnigena_S28_bc28__testmultiplegenomes.RAST.CDS.3778, Lelliottia_amnigena_S28_bc28__testmultiplegenomes.RAST.CDS.3441, Lelliottia_amnigena_S28_bc28__testmultiplegenomes.RAST.CDS.2001, Lelliottia_amnigena_S28_bc28__testmultiplegenomes.RAST.CDS.1305, Lelliottia_amnigena_S28_bc28__testmultiplegenomes.RAST.CDS.1155, Lelliottia_amnigena_S28_bc28__testmultiplegenomes.RAST.CDS.1156, Lelliottia_amnigena_S28_bc28__testmultiplegenomes.RAST.CDS.793, Lelliottia_amnigena_S28_bc28__testmultiplegenomes.RAST.CDS.87, Lelliottia_amnigena_S28_bc28__testmultiplegenomes.RAST.CDS.794, Lelliottia_amnigena_S28_bc28__testmultiplegenomes.RAST.CDS.1292, Lelliottia_amnigena_S28_bc28__testmultiplegenomes.RAST.CDS.1721, Lelliottia_amnigena_S28_bc28__testmultiplegenomes.RAST.CDS.3560, Lelliottia_amnigena_S28_bc28__testmultiplegenomes.RAST.CDS.2332, Lelliottia_amnigena_S28_bc28__testmultiplegenomes.RAST.CDS.534, Lelliottia_amnigena_S28_bc28__testmultiplegenomes.RAST.CDS.1920, Lelliottia_amnigena_S28_bc28__testmultiplegenomes.RAST.CDS.1056, Lelliottia_amnigena_S28_bc28__testmultiplegenomes.RAST.CDS.696, Lelliottia_amnigena_S28_bc28__testmultiplegenomes.RAST.CDS.42, Lelliottia_amnigena_S28_bc28__testmultiplegenomes.RAST.CDS.1715, Lelliottia_amnigena_S28_bc28__testmultiplegenomes.RAST.CDS.2840, Lelliottia_amnigena_S28_bc28__testmultiplegenomes.RAST.CDS.2841, Lelliottia_amnigena_S28_bc28__testmultiplegenomes.RAST.CDS.2312, Lelliottia_amnigena_S28_bc28__testmultiplegenomes.RAST.CDS.2449, Lelliottia_amnigena_S28_bc28__testmultiplegenomes.RAST.CDS.2633, Lelliottia_amnigena_S28_bc28__testmultiplegenomes.RAST.CDS.2915